Organism: Motiliproteus coralliicola. Proteins placed by automatic annotation (unreviewed entries).

Member: dTDP-4-dehydrorhamnose reductase (EC 1.1.1.133). Genes: DV711_17680 (A0A369WBD7)
  dTDP-beta-L-rhamnose + NADP(+) = dTDP-4-dehydro-beta-L-rhamnose + NADPH + H(+) [RHEA:21796]

Pathway: dTDP-L-rhamnose biosynthesis (carbohydrate biosynthesis) in Motiliproteus coralliicola.
